L-homocysteine biosynthesis in Algibacter lectus

Class: Amino-acid biosynthesis. Proteins placed by automatic annotation (unreviewed entries).

Sub-pathway: L-homocysteine from S-adenosyl-L-homocysteine
Step 1 of 1: adenosylhomocysteinase (EC 3.13.2.1). Genes: ahcY (DFQ06_2519, A0A090X5K8)
  S-adenosyl-L-homocysteine + H2O = L-homocysteine + adenosine [RHEA:21708]
